MapMan bin: Protein biosynthesis > ribosome biogenesis > large ribosomal subunit (LSU) > LSU processome > pre-60S ribosomal subunit nuclear export
Species: Populus trichocarpa
Database: MapMan bin assignment (PLAZA 5.0)
Identifier: 17.1.2.2.2
Parent bin: Protein biosynthesis > ribosome biogenesis > large ribosomal subunit (LSU) > LSU processome
Child terms with annotated genes: Protein biosynthesis > ribosome biogenesis > large ribosomal subunit (LSU) > LSU processome > pre-60S ribosomal subunit nuclear export > NOC export complexes (5); Protein biosynthesis > ribosome biogenesis > large ribosomal subunit (LSU) > LSU processome > pre-60S ribosomal subunit nuclear export > export factor (ARX1) (2); Protein biosynthesis > ribosome biogenesis > large ribosomal subunit (LSU) > LSU processome > pre-60S ribosomal subunit nuclear export > export factor (Bud20) (2); Protein biosynthesis > ribosome biogenesis > large ribosomal subunit (LSU) > LSU processome > pre-60S ribosomal subunit nuclear export > ATP-dependent export factor (MDN1) (1); Protein biosynthesis > ribosome biogenesis > large ribosomal subunit (LSU) > LSU processome > pre-60S ribosomal subunit nuclear export > export factor (NMD3) (3); Protein biosynthesis > ribosome biogenesis > large ribosomal subunit (LSU) > LSU processome > pre-60S ribosomal subunit nuclear export > export factor (MRT4) (2)

Protein biosynthesis > ribosome biogenesis > large ribosomal subunit (LSU) > LSU processome > pre-60S ribosomal subunit nuclear export > NOC export complexes (5):
- LOC7492103 (nucleolar complex-associated protein 3)
- LOC7457884 (protein REBELOTE)
- LOC7455764 (nucleolar complex-associated protein 2)
- Potri.003G213601
- LOC18094686 (protein SLOW WALKER 2)

Protein biosynthesis > ribosome biogenesis > large ribosomal subunit (LSU) > LSU processome > pre-60S ribosomal subunit nuclear export > export factor (ARX1) (2):
- LOC7460366 (ERBB-3 BINDING PROTEIN 1)
- LOC7468062 (ERBB-3 BINDING PROTEIN 1)

Protein biosynthesis > ribosome biogenesis > large ribosomal subunit (LSU) > LSU processome > pre-60S ribosomal subunit nuclear export > export factor (Bud20) (2):
- LOC18100154 (uncharacterized LOC18100154)
- LOC7468784 (uncharacterized LOC7468784)

Protein biosynthesis > ribosome biogenesis > large ribosomal subunit (LSU) > LSU processome > pre-60S ribosomal subunit nuclear export > ATP-dependent export factor (MDN1) (1):
LOC18106995

Protein biosynthesis > ribosome biogenesis > large ribosomal subunit (LSU) > LSU processome > pre-60S ribosomal subunit nuclear export > export factor (NMD3) (3):
LOC7487398 Potri.017G137500 LOC7472601

Protein biosynthesis > ribosome biogenesis > large ribosomal subunit (LSU) > LSU processome > pre-60S ribosomal subunit nuclear export > export factor (MRT4) (2):
- LOC7485154 (uncharacterized LOC7485154)
- LOC7490756 (uncharacterized LOC7490756)
